# Glycine, serine and threonine metabolism - Halioglobus japonicus
KEGG pathway hja00260
Organism: Halioglobus japonicus (Prokaryotes > Bacteria > other Gammaproteobacteria > Halioglobus)
Projected from a reference pathway through KEGG orthologs, so not all of it need apply to this organism.
Class: Metabolism > Amino acid metabolism

Threonine biosynthesis, aspartate => homoserine => threonine (module M00018, complete in this genome)
1) L-Aspartate => 4-Phospho-L-aspartate. ATP + L-Aspartate <=> ADP + 4-Phospho-L-aspartate (R00480, EC 2.7.2.4). Catalysed by aspartate kinase: BST95_08925.
2) 4-Phospho-L-aspartate => L-Aspartate 4-semialdehyde. L-Aspartate 4-semialdehyde + Orthophosphate + NADP+ <=> 4-Phospho-L-aspartate + NADPH + H+ (R02291, EC 1.2.1.11). Catalysed by aspartate-semialdehyde dehydrogenase: BST95_11055.
3) L-Aspartate 4-semialdehyde <=> L-Homoserine. L-Homoserine + NAD+ <=> L-Aspartate 4-semialdehyde + NADH + H+ (R01773, EC 1.1.1.3). Catalysed by homoserine dehydrogenase: BST95_14950. Alternatively: L-Homoserine + NADP+ <=> L-Aspartate 4-semialdehyde + NADPH + H+ (R01775, EC 1.1.1.3). Catalysed by homoserine dehydrogenase: BST95_14950.
4) L-Homoserine => O-Phospho-L-homoserine. ATP + L-Homoserine <=> ADP + O-Phospho-L-homoserine (R01771, EC 2.7.1.39). Catalysed by phosphoserine / homoserine phosphotransferase: BST95_12145.
5) O-Phospho-L-homoserine => L-Threonine. O-Phospho-L-homoserine + H2O <=> L-Threonine + Orthophosphate (R01466, EC 4.2.3.1). Catalysed by threonine synthase: BST95_14945.

Serine biosynthesis, glycerate-3P => serine (module M00020, complete in this genome)
1) 3-Phospho-D-glycerate <=> 3-Phosphonooxypyruvate. 3-Phospho-D-glycerate + NAD+ <=> 3-Phosphonooxypyruvate + NADH + H+ (R01513, EC 1.1.1.95). Catalysed by D-3-phosphoglycerate dehydrogenase / 2-oxoglutarate reductase: BST95_02290, BST95_12915.
2) 3-Phosphonooxypyruvate <=> O-Phospho-L-serine. O-Phospho-L-serine + 2-Oxoglutarate <=> 3-Phosphonooxypyruvate + L-Glutamate (R04173, EC 2.6.1.52). Catalysed by phosphoserine aminotransferase: BST95_15585.
3) O-Phospho-L-serine => L-Serine. O-Phospho-L-serine + H2O <=> L-Serine + Orthophosphate (R00582, EC 3.1.3.3). Catalysed by phosphoserine phosphatase: BST95_03765; phosphoserine / homoserine phosphotransferase: BST95_12145.

Glycine cleavage system (module M00621, complete in this genome)
1) Glycine + Lipoylprotein <=> [Protein]-S8-aminomethyldihydrolipoyllysine + CO2 (R03425, EC 1.4.4.2). Catalysed by glycine cleavage system P protein (glycine dehydrogenase): BST95_08875.
2) [Protein]-S8-aminomethyldihydrolipoyllysine + Tetrahydrofolate <=> Dihydrolipoylprotein + 5,10-Methylenetetrahydrofolate + Ammonia (R04125, EC 2.1.2.10). Catalysed by glycine cleavage system T protein (aminomethyltransferase): gcvT (BST95_02160), BST95_10730, BST95_10775, BST95_16480.
3) Dihydrolipoylprotein => Lipoylprotein. Dihydrolipoylprotein + NAD+ <=> Lipoylprotein + NADH + H+ (R03815, EC 1.8.1.4). Catalysed by dihydrolipoyl dehydrogenase: BST95_11905.
4) From the substrate of step 2: Glycine + Tetrahydrofolate => Ammonia + 5,10-Methylenetetrahydrofolate. Glycine + Tetrahydrofolate + NAD+ <=> 5,10-Methylenetetrahydrofolate + Ammonia + CO2 + NADH + H+ (R01221, EC 1.4.1.27). Catalysed by glycine cleavage system P protein (glycine dehydrogenase): BST95_08875; dihydrolipoyl dehydrogenase: BST95_11905; glycine cleavage system T protein (aminomethyltransferase): gcvT, BST95_10730, BST95_10775, BST95_16480; glycine cleavage system H protein: BST95_04035.

Further reactions
* Glycine <=> L-Serine. 5,10-Methylenetetrahydrofolate + Glycine + H2O <=> Tetrahydrofolate + L-Serine (R00945, EC 2.1.2.1). Catalysed by glycine hydroxymethyltransferase: glyA (BST95_00090).
* L-Serine => Pyruvate. L-Serine <=> Pyruvate + Ammonia (R00220, EC 4.3.1.19). Catalysed by threonine dehydratase: BST95_03990, BST95_08065.
* L-Threonine <=> Glycine. L-Threonine <=> Glycine + Acetaldehyde (R00751, EC 4.1.2.48). Catalysed by threonine aldolase: BST95_14640.
* Glycine <=> L-2-Amino-3-oxobutanoic acid. Acetyl-CoA + Glycine <=> CoA + L-2-Amino-3-oxobutanoic acid (R00371, EC 2.3.1.29). Catalysed by glycine C-acetyltransferase: BST95_09195.
* Glycine <=> Glyoxylate. Glycine + 2-Oxoglutarate <=> Glyoxylate + L-Glutamate (R00372, EC 2.6.1.44). Catalysed by alanine-glyoxylate transaminase / serine-glyoxylate transaminase / serine-pyruvate transaminase: BST95_10980.
* Glycine <=> L-Allothreonine. L-Allothreonine <=> Glycine + Acetaldehyde (R06171, EC 4.1.2.48). Catalysed by threonine aldolase: BST95_14640.
* L-Threonine => 2-Oxobutanoate. L-Threonine <=> 2-Oxobutanoate + Ammonia (R00996, EC 4.3.1.19). Catalysed by threonine dehydratase: BST95_03990, BST95_08065.
* L-Threonine => L-2-Amino-3-oxobutanoic acid. L-Threonine + NAD+ <=> L-2-Amino-3-oxobutanoic acid + NADH + H+ (R01465, EC 1.1.1.103). Catalysed by threonine 3-dehydrogenase: BST95_09200.
* L-Serine <=> Hydroxypyruvate. L-Serine + Pyruvate <=> Hydroxypyruvate + L-Alanine (R00585, EC 2.6.1.51). Catalysed by alanine-glyoxylate transaminase / serine-glyoxylate transaminase / serine-pyruvate transaminase: BST95_10980.
* L-Serine <=> Glycine. L-Serine + Glyoxylate <=> Hydroxypyruvate + Glycine (R00588, EC 2.6.1.45). Catalysed by alanine-glyoxylate transaminase / serine-glyoxylate transaminase / serine-pyruvate transaminase: BST95_10980.
* L-Serine => Phosphatidylserine. CDP-diacylglycerol + L-Serine <=> CMP + Phosphatidylserine (R01800, EC 2.7.8.8). Catalysed by CDP-diacylglycerol---serine O-phosphatidyltransferase: BST95_18275.
* L-Serine => L-Tryptophan. L-Serine + Indoleglycerol phosphate <=> L-Tryptophan + D-Glyceraldehyde 3-phosphate + H2O (R02722, EC 4.2.1.20). Catalysed by tryptophan synthase alpha chain: BST95_11080; tryptophan synthase beta chain: BST95_11075.
* D-Glycerate => 3-Phospho-D-glycerate. ATP + D-Glycerate <=> ADP + 3-Phospho-D-glycerate (R01514, EC 2.7.1.31). Catalysed by D-glycerate 3-kinase: BST95_08475.
* 2-Phospho-D-glycerate <=> 3-Phospho-D-glycerate (R01518, EC 5.4.2.12). Catalysed by 2,3-bisphosphoglycerate-independent phosphoglycerate mutase: BST95_03670.

Modules complete in this genome
* Serine biosynthesis, glycerate-3P => serine (M00020)
* Threonine biosynthesis, aspartate => homoserine => threonine (M00018)
* Glycine cleavage system (M00621)
